# Predicted complex A1BG-AHSG-ALB-APOA1 and others
Organism: Homo sapiens
Complex Portal accession: CPX-24531

Components:
OR6C70 (Olfactory receptor 6C70, UniProt A6NIJ9)
APOL1 (Apolipoprotein L1, UniProt O14791)
KLK10 (Kallikrein-10, UniProt O43240)
PGLYRP1 (Peptidoglycan recognition protein 1, UniProt O75594)
DYSF (Dysferlin, UniProt O75923)
HP (Haptoglobin, UniProt P00738)
HPR (Haptoglobin-related protein, UniProt P00739)
SERPINA1 (Alpha-1-antitrypsin, UniProt P01009)
SERPINA3 (Alpha-1-antichymotrypsin, UniProt P01011)
C3 (Complement C3, UniProt P01024)
C5 (Complement C5, UniProt P01031)
APOA1 (Apolipoprotein A-I, UniProt P02647)
APOC1 (Apolipoprotein C-I, UniProt P02654)
FGA (Fibrinogen alpha chain, UniProt P02671)
FGB (Fibrinogen beta chain, UniProt P02675)
FGG (Fibrinogen gamma chain, UniProt P02679)
ORM1 (Alpha-1-acid glycoprotein 1, UniProt P02763)
AHSG (Alpha-2-HS-glycoprotein, UniProt P02765)
ALB (Albumin, UniProt P02768)
GC (Vitamin D-binding protein, UniProt P02774)
TF (Serotransferrin, UniProt P02787)
A1BG (Alpha-1B-glycoprotein, UniProt P04217)
SERPIND1 (Heparin cofactor 2, UniProt P05546)
APOA4 (Apolipoprotein A-IV, UniProt P06727)
PTPRC (Receptor-type tyrosine-protein phosphatase C, UniProt P08575)
C4B (Complement C4-B, UniProt P0C0L5)
LCP1 (Plastin-2, UniProt P13796)
NCF2 (Neutrophil cytosol factor 2, UniProt P19878)
LCN2 (Neutrophil gelatinase-associated lipocalin, UniProt P80188)
ITIH4 (Inter-alpha-trypsin inhibitor heavy chain H4, UniProt Q14624)
MAPK6 (Mitogen-activated protein kinase 6, UniProt Q16659)
S100A7A (Protein S100-A7A, UniProt Q86SG5)
PADI2 (Protein-arginine deiminase type-2, UniProt Q9Y2J8)

hu.MAP: huMAP3_09434.1
Evidence: machine learning method evidence used in automatic assertion (ECO:0008004)